# Phytohormone action > strigolactone > biosynthesis > carotenoid cleavage dioxygenase (CCD8)

Organism: Lupinus albus
Source: MapMan bin assignment (PLAZA 5.0)

Genes assigned to this bin (1):
- Lalb_Chr08g0243061

Identifier: 11.9.1.3
Parent bin: Phytohormone action > strigolactone > biosynthesis
